Teichoic acid biosynthesis - Pedobacter sp. KBS0701
KEGG pathway pek00552
Organism: Pedobacter sp. KBS0701 (Prokaryotes > Bacteria > Bacteroidota > Pedobacter)
The steps and any description are KEGG's general ones. This genome's genes are matched to them by orthology.
Class: Metabolism > Glycan biosynthesis and metabolism

Reactions
- di-trans,poly-cis-Undecaprenyl diphosphate => di-trans,poly-cis-Undecaprenyl phosphate. di-trans,poly-cis-Undecaprenyl diphosphate + H2O <=> di-trans,poly-cis-Undecaprenyl phosphate + Orthophosphate (R05627, EC 3.6.1.27). Catalysed by undecaprenyl-diphosphatase: FFJ24_016885.
